Thiamine diphosphate biosynthesis in Francisella uliginis

Class: Cofactor biosynthesis. Proteins placed by automatic annotation (unreviewed entries).

Member: phosphomethylpyrimidine synthase (EC 4.1.99.17). Genes: thiC (F7310_06530, A0A1L4BT62)
  5-amino-1-(5-phospho-beta-D-ribosyl)imidazole + S-adenosyl-L-methionine = 4-amino-2-methyl-5-(phosphooxymethyl)pyrimidine + CO + 5'-deoxyadenosine + formate + L-methionine + 3 H(+) [RHEA:24840]
Member: thiazole synthase (EC 2.8.1.10). Genes: thiG (F7310_06515, A0A1L4BT53)
  [ThiS sulfur-carrier protein]-C-terminal-Gly-aminoethanethioate + 2-iminoacetate + 1-deoxy-D-xylulose 5-phosphate = [ThiS sulfur-carrier protein]-C-terminal Gly-Gly + 2-[(2R,5Z)-2-carboxy-4-methylthiazol-5(2H)-ylidene]ethyl phosphate + 2 H2O + H(+) [RHEA:26297]
Other members. Genes: F7310_06510 (A0A1L4BT57)
